Organism: Achromobacter arsenitoxydans SY8. Proteins placed by automatic annotation (unreviewed entries).

Member: phenylacetate--CoA ligase (EC 6.2.1.30). Genes: KYC_16152 (H0F8Y2)
  2-phenylacetate + ATP + CoA = phenylacetyl-CoA + AMP + diphosphate [RHEA:20956]

Pathway: phenylacetate degradation (aromatic compound metabolism) in Achromobacter arsenitoxydans SY8.
